N(7)-methylguanine-tRNA biosynthesis in Mycolicibacterium duvalii

Class: tRNA modification. Proteins placed by automatic annotation (unreviewed entries).

Member: tRNA (guanine(46)-N(7))-methyltransferase (EC 2.1.1.33). Genes: trmB (MDUV_40990, A0A7I7K6T9)
  guanosine(46) in tRNA + S-adenosyl-L-methionine = N(7)-methylguanosine(46) in tRNA + S-adenosyl-L-homocysteine [RHEA:42708]
